Organism: Tarenaya hassleriana
Source: MapMan bin assignment (PLAZA 5.0)

Genes assigned to this bin (2):
- THA.LOC104811104
- THA.LOC104799902

MapMan bin: RNA processing > RNA modification > tRNA methylation > tRNA guanosine-methyltransferase (TRM5)
Identifier: 16.5.7.10
Parent bin: RNA processing > RNA modification > tRNA methylation
